Biotin biosynthesis in Allofrancisella guangzhouensis

Class: Cofactor biosynthesis. Proteins placed by automatic annotation (unreviewed entries).

Sub-pathway: 7,8-diaminononanoate from 8-amino-7-oxononanoate (SAM route)
Step 1 of 1: adenosylmethionine--8-amino-7-oxononanoate transaminase (EC 2.6.1.62). Genes: bioA (SD28_04670, A0A0A8E9Y9)
  (8S)-8-amino-7-oxononanoate + S-adenosyl-L-methionine = S-adenosyl-4-methylsulfanyl-2-oxobutanoate + (7R,8S)-7,8-diammoniononanoate [RHEA:16861]

Sub-pathway: biotin from 7,8-diaminononanoate
Step 1 of 2: dethiobiotin synthase (EC 6.3.3.3). Genes: bioD (SD28_04650, A0A0A8E5U5)
  (7R,8S)-7,8-diammoniononanoate + CO2 + ATP = (4R,5S)-dethiobiotin + ADP + phosphate + 3 H(+) [RHEA:15805]
Step 2 of 2: biotin synthase (EC 2.8.1.6). Genes: bioB (SD28_04665, A0A0A8E438)
  (4R,5S)-dethiobiotin + (sulfur carrier)-SH + 2 reduced [2Fe-2S]-[ferredoxin] + 2 S-adenosyl-L-methionine = (sulfur carrier)-H + biotin + 2 5'-deoxyadenosine + 2 L-methionine + 2 oxidized [2Fe-2S]-[ferredoxin] [RHEA:22060]
